L-arginine biosynthesis in Mycobacterium paraseoulense

Class: Amino-acid biosynthesis. Proteins placed by automatic annotation (unreviewed entries).

Sub-pathway: N(2)-acetyl-L-ornithine from L-glutamate
Step 1 of 4: amino-acid N-acetyltransferase (EC 2.3.1.1); glutamate N-acetyltransferase (EC 2.3.1.35). Genes: argJ (BST39_12150, A0A1X0IBL2)
  L-glutamate + acetyl-CoA = N-acetyl-L-glutamate + CoA + H(+) [RHEA:24292]
  N(2)-acetyl-L-ornithine + L-glutamate = N-acetyl-L-glutamate + L-ornithine [RHEA:15349]
Step 2 of 4: acetylglutamate kinase (EC 2.7.2.8). Genes: argB (BST39_12155, A0A1X0ICL1)
  N-acetyl-L-glutamate + ATP = N-acetyl-L-glutamyl 5-phosphate + ADP [RHEA:14629]
Step 3 of 4: N-acetyl-gamma-glutamyl-phosphate reductase (EC 1.2.1.38). Genes: argC (BST39_12145, A0A1X0IC35)
  N-acetyl-L-glutamate 5-semialdehyde + phosphate + NADP(+) = N-acetyl-L-glutamyl 5-phosphate + NADPH + H(+) [RHEA:21588]
Step 4 of 4: acetylornithine transaminase (EC 2.6.1.11). Genes: argD (BST39_12160, A0A1X0IB61)
  N(2)-acetyl-L-ornithine + 2-oxoglutarate = N-acetyl-L-glutamate 5-semialdehyde + L-glutamate [RHEA:18049]

Sub-pathway: carbamoyl phosphate from bicarbonate
Step 1 of 1: carbamoyl-phosphate synthase (glutamine-hydrolyzing) (EC 6.3.5.5). Genes: carA (BST39_21550, A0A1X0I5Z3)
  hydrogencarbonate + L-glutamine + 2 ATP + H2O = carbamoyl phosphate + L-glutamate + 2 ADP + phosphate + 2 H(+) [RHEA:18633]
  L-glutamine + H2O = L-glutamate + NH4(+) [RHEA:15889]
Step 1 of 1: carbamoyl-phosphate synthase (glutamine-hydrolyzing) (EC 6.3.5.5); carbamoyl-phosphate synthase (ammonia) (EC 6.3.4.16). Genes: carB (BST39_21555, A0A1X0I5J7)
  hydrogencarbonate + L-glutamine + 2 ATP + H2O = carbamoyl phosphate + L-glutamate + 2 ADP + phosphate + 2 H(+) [RHEA:18633]
  hydrogencarbonate + NH4(+) + 2 ATP = carbamoyl phosphate + 2 ADP + phosphate + 2 H(+) [RHEA:18029]

Sub-pathway: L-arginine from L-ornithine and carbamoyl phosphate
Step 2 of 3: argininosuccinate synthase (EC 6.3.4.5). Genes: argG (BST39_12175, A0A1X0IBJ8)
  L-citrulline + L-aspartate + ATP = 2-(N(omega)-L-arginino)succinate + AMP + diphosphate + H(+) [RHEA:10932]
Step 3 of 3: argininosuccinate lyase (EC 4.3.2.1). Genes: argH (BST39_12180, A0A1X0IB31)
  2-(N(omega)-L-arginino)succinate = fumarate + L-arginine [RHEA:24020]

Not placed at a step:
Other members. Genes: argR (BST39_12170, A0A1X0IB54)
